TRNA-queuosine biosynthesis in Gracilibacillus kekensis

Class: tRNA modification. Proteins placed by automatic annotation (unreviewed entries).

Member: preQ1 synthase (EC 1.7.1.13). Genes: queF (SAMN05216179_0923, A0A1M7L3C0)
  7-aminomethyl-7-carbaguanine + 2 NADP(+) = 7-cyano-7-carbaguanine + 2 NADPH + 3 H(+) [RHEA:13409]
Member: tRNA-guanosine(34) preQ1 transglycosylase (EC 2.4.2.29). Genes: tgt (SAMN05216179_1845, A0A1M7NYY1)
  7-aminomethyl-7-carbaguanine + guanosine(34) in tRNA = 7-aminomethyl-7-carbaguanosine(34) in tRNA + guanine [RHEA:24104]
Member: S-adenosylmethionine:tRNA ribosyltransferase-isomerase (EC 2.4.99.17). Genes: queA (SAMN05216179_1844, A0A1M7NYS3)
  7-aminomethyl-7-carbaguanosine(34) in tRNA + S-adenosyl-L-methionine = epoxyqueuosine(34) in tRNA + adenine + L-methionine + 2 H(+) [RHEA:32155]
Member: epoxyqueuosine reductase (EC 1.17.99.6). Genes: queG (SAMN05216179_2542, A0A1M7PXD3)
  epoxyqueuosine(34) in tRNA + AH2 = queuosine(34) in tRNA + A + H2O [RHEA:32159]
